LGALS3BP
Organism: Callithrix jacchus

Receptors in cell-cell communication lists:
- ENSCJAG00000004218: listed by ConnectomeDB2025; inferred from the human pair; PMID 25320078
- ENSCJAG00000038602: listed by ConnectomeDB2025; inferred from the human pair; PMID 25320078
- ITGB1: listed by ConnectomeDB2025; inferred from the human pair; PMID 9501082
- SIGLEC10: listed by ConnectomeDB2025; inferred from the human pair; PMID 25320078